Organism: Chara braunii
Source: MapMan bin assignment (PLAZA 5.0)

Genes assigned to this bin (1):
- CBR_g20418

MapMan bin: Lipid metabolism > glycerolipid biosynthesis > phosphatidylethanolamine > mitochondrial phosphatidylserine decarboxylation pathway > phosphatidylserine-transfer-dependent route > UPS2-Mdm35 phospholipid transfer complex > component UPS2
Identifier: 5.2.4.3.1.1.1
Parent bin: Lipid metabolism > glycerolipid biosynthesis > phosphatidylethanolamine > mitochondrial phosphatidylserine decarboxylation pathway > phosphatidylserine-transfer-dependent route > UPS2-Mdm35 phospholipid transfer complex
